Menaquinone biosynthesis in Hydrogenovibrio crunogenus SP-41

Genome GCF_004786015.1 (Gammaproteobacteria); 5 of 12 orthologous groups present.

- MenH, 2-succinyl-6-hydroxy-2,4-cyclohexadiene-1-carboxylate synthase (COG0596; EC 4.2.99.20): GHNINEIG_RS00785 (WP_135794890.1, 323 aa), GHNINEIG_RS10435 (WP_135796592.1, 277 aa)
  5-enolpyruvoyl-6-hydroxy-2-succinyl-cyclohex-3-ene-1-carboxylate = (1R,6R)-6-hydroxy-2-succinyl-cyclohexa-2,4-diene-1-carboxylate + pyruvate
- MenE/FadK, O-succinylbenzoic acid-CoA ligase (COG0318; EC 6.2.1.26): GHNINEIG_RS00315 (WP_135794801.1, 717 aa)
  2-succinylbenzoate + ATP + CoA = 2-succinylbenzoyl-CoA + AMP + diphosphate
- FadM, 1,4-dihydroxy-2-naphthoyl-CoA hydrolase (COG0824; EC 3.1.2.28): GHNINEIG_RS08145 (WP_135796182.1, 140 aa), GHNINEIG_RS10060 (WP_135796533.1, 128 aa)
  1,4-dihydroxy-2-naphthoyl-CoA + H2O = 1,4-dihydroxy-2-naphthoate + CoA + H(+)
- MenA, 1,4-dihydroxy-2-naphthoate polyprenyltransferase (COG1575; EC 2.5.1.74): GHNINEIG_RS06900 (WP_135795967.1, 299 aa)
  an all-trans-polyprenyl diphosphate + 1,4-dihydroxy-2-naphthoate + H(+) = a 2-demethylmenaquinol + CO2 + diphosphate
- MtnN, Futalosine hydrolase (COG0775; EC 3.2.2.26): GHNINEIG_RS11295 (WP_135796729.1, 232 aa)
  futalosine + H2O = dehypoxanthine futalosine + hypoxanthine
Not found in this genome: MenF (COG1169), MenD (COG1165), MenC (COG1441), MenB (COG0447), MqnA (COG1427), Add (COG1816), MqnD (COG2107)
